MapMan bin: RNA processing > RNA 3'-end processing > mRNA polyadenylation > Cleavage Stimulatory Factor (CstF) complex > component CstF77/Rna14
Species: Cardamine hirsuta
Database: MapMan bin assignment (PLAZA 5.0)
Identifier: 16.3.1.3.1
Parent bin: RNA processing > RNA 3'-end processing > mRNA polyadenylation > Cleavage Stimulatory Factor (CstF) complex

Genes assigned to this bin (1):
- CARHR018370
